Cell cycle organisation > mitosis and meiosis > metaphase to anaphase transition > Anaphase-Promoting Complex/Cyclosome (APC/C)-dependent ubiquitination > APC/C E3 ubiquitin protein ligase complex > platform subcomplex > component APC5
Ananas comosus, MapMan bin assignment (PLAZA 5.0)

Identifier: 13.3.3.1.1.1.3
Parent bin: Cell cycle organisation > mitosis and meiosis > metaphase to anaphase transition > Anaphase-Promoting Complex/Cyclosome (APC/C)-dependent ubiquitination > APC/C E3 ubiquitin protein ligase complex > platform subcomplex

Genes assigned to this bin (1):
- LOC109712895 (anaphase-promoting complex subunit 5)
